L-ascorbate biosynthesis VI (engineered pathway) in Oribacterium sp. NK2B42
Subsystem of Oribacterium_sp._NK2B42_[OrispNK2B42_FD]-draft (thh32/MiMiC2), a genome-scale metabolic model of Oribacterium sp. NK2B42. It holds 3 reactions and 1 gene.

reaction | equation | compartment | EC | gene rule | PMID
rxn04056_c0: 2-dehydro-D-gluconate:NADP+ 2-oxidoreductase | NADP + 2-Dehydro-D-gluconate <-> H+ + NADPH + 2,5-diketo-D-gluconate | cytosol | 1.1.1.274 | scaffold00002_68899_69687 | -
rxn08345_c0: 2-dehydro-L-idonate:NADP+ 5-oxidoreductase | H+ + NADPH + 2,5-diketo-D-gluconate <-> NADP + 2-Dehydro-L-gulonate | cytosol | 1.1.1.274 | scaffold00002_68899_69687 | -
rxn15833_c0: 2-dehydro-L-idonate:NADP+ 5-oxidoreductase | NADP + 2-Dehydro-D-galactonate <-> H+ + NADPH + 2,5-diketo-D-gluconate | cytosol | 1.1.1.274 | scaffold00002_68899_69687 | -